MapMan bin: Coenzyme metabolism > lipoic acid biosynthesis > lipoate synthase
Species: Carpinus fangiana
Database: MapMan bin assignment (PLAZA 5.0)
Identifier: 7.15.1
Parent bin: Coenzyme metabolism > lipoic acid biosynthesis

Genes assigned to this bin (1):
- Cfa014563
